One subsystem of ecYeastGEM (ecModels, model), a genome-scale metabolic model of Saccharomyces cerevisiae S288C: 731 reactions and 29 genes (part 1 of 7).

1. aldehyde dehydrogenase (2-methylbutanol, NADP) (arm)
   2-methylbutanal + H+ + NADPH → pmet_r_0168  (cytoplasm)
   Genes: ADH7 [YCR105W] or YPR1 [YDR368W] or ADH6 [YMR318C]

2. aldehyde dehydrogenase (2-methylbutanol, NADP) (No1)
   pmet_r_0168 + 4.2735e-05 prot_P25377 → 2-methylbutanol + NADP(+)  (cytoplasm)
   Genes: ADH7 [YCR105W]

3. aldehyde dehydrogenase (acetaldehyde, NADP) (No1)
   acetaldehyde + H2O + NADP(+) + 1.2626e-05 prot_P54115 → acetate + 2 H+ + NADPH  (cytoplasm)
   Genes: ALD6 [YPL061W]

4. aldehyde dehydrogenase (indole-3-acetaldehyde, NADP) (No1)
   H2O + indol-3-ylacetaldehyde + NADP(+) + 1.2626e-05 prot_P54115 → 2 H+ + indole-3-acetate + NADPH  (cytoplasm)
   Genes: ALD6 [YPL061W]

5. glycerol dehydrogenase (NADP-dependent) (No1)
   glycerol + NADP(+) + 0.000541477 prot_P14065 → glycerone + H+ + NADPH  (cytoplasm)
   Genes: GCY1 [YOR120W]

6. dihydroxyacetone kinase (arm)
   ATP + glycerone → pmet_r_0354  (cytoplasm)
   Genes: DAK2 [YFL053W] or DAK1 [YML070W]

7. dihydroxyacetone kinase (No1)
   pmet_r_0354 + 1.1564e-05 prot_P43550 → ADP + dihydroxyacetone phosphate + H+  (cytoplasm)
   Genes: DAK2 [YFL053W]

8. dihydroxyacetone kinase (No2)
   pmet_r_0354 + 1.1564e-05 prot_P54838 → ADP + dihydroxyacetone phosphate + H+  (cytoplasm)
   Genes: DAK1 [YML070W]

9. aldehyde dehydrogenase (2-methylbutanol, NADP) (No2)
   2.3641e-06 prot_Q12458 + pmet_r_0168 → 2-methylbutanol + NADP(+)  (cytoplasm)
   Genes: YPR1 [YDR368W]

10. aldehyde dehydrogenase (2-methylbutanol, NADP) (No3)
   pmet_r_0168 + 3.0864e-07 prot_Q04894 → 2-methylbutanol + NADP(+)  (cytoplasm)
   Genes: ADH6 [YMR318C]

11. aldehyde dehydrogenase (2-phenylethanol, NADP) (arm)
   H+ + NADPH + phenylacetaldehyde → pmet_r_0171  (cytoplasm)
   Genes: ADH7 [YCR105W] or ADH6 [YMR318C]

12. aldehyde dehydrogenase (2-phenylethanol, NADP) (No1)
   4.2735e-05 prot_P25377 + pmet_r_0171 → 2-phenylethanol + NADP(+)  (cytoplasm)
   Genes: ADH7 [YCR105W]

13. aldehyde dehydrogenase (2-phenylethanol, NADP) (No2)
   3.0864e-07 prot_Q04894 + pmet_r_0171 → 2-phenylethanol + NADP(+)  (cytoplasm)
   Genes: ADH6 [YMR318C]

14. aldehyde dehydrogenase (acetylaldehyde, NAD) (No1)
   acetaldehyde [mitochondrion] + H2O [mitochondrion] + NAD [mitochondrion] + 7.7375e-06 prot_P46367 [cytoplasm] → acetate [mitochondrion] + 2 H+ [mitochondrion] + NADH [mitochondrion]
   Genes: ALD4 [YOR374W]

15. aldehyde dehydrogenase (acetylaldehyde, NADP) (arm)
   acetaldehyde + H2O + NADP(+) → pmet_r_0175  (mitochondrion)
   Genes: ALD5 [YER073W] or ALD4 [YOR374W]

16. aldehyde dehydrogenase (acetylaldehyde, NADP) (No1)
   pmet_r_0175 [mitochondrion] + 7.7375e-06 prot_P40047 [cytoplasm] → acetate [mitochondrion] + 2 H+ [mitochondrion] + NADPH [mitochondrion]
   Genes: ALD5 [YER073W]

17. aldehyde dehydrogenase (acetylaldehyde, NADP) (No2)
   7.7375e-06 prot_P46367 [cytoplasm] + pmet_r_0175 [mitochondrion] → acetate [mitochondrion] + 2 H+ [mitochondrion] + NADPH [mitochondrion]
   Genes: ALD4 [YOR374W]

18. aldehyde dehydrogenase (indole-3-acetaldehyde, NAD) (No1)
   H2O [mitochondrion] + indol-3-ylacetaldehyde [mitochondrion] + NAD [mitochondrion] + 3.9085e-06 prot_P46367 [cytoplasm] → 2 H+ [mitochondrion] + indole-3-acetate [mitochondrion] + NADH [mitochondrion]
   Genes: ALD4 [YOR374W]

19. aldehyde dehydrogenase (indole-3-acetaldehyde, NADP) (arm)
   H2O + indol-3-ylacetaldehyde + NADP(+) → pmet_r_0178  (mitochondrion)
   Genes: ALD5 [YER073W] or ALD4 [YOR374W]

20. aldehyde dehydrogenase (indole-3-acetaldehyde, NADP) (No1)
   3.9085e-06 prot_P40047 [cytoplasm] + pmet_r_0178 [mitochondrion] → 2 H+ [mitochondrion] + indole-3-acetate [mitochondrion] + NADPH [mitochondrion]
   Genes: ALD5 [YER073W]

21. aldehyde dehydrogenase (indole-3-acetaldehyde, NADP) (No2)
   3.9085e-06 prot_P46367 [cytoplasm] + pmet_r_0178 [mitochondrion] → 2 H+ [mitochondrion] + indole-3-acetate [mitochondrion] + NADPH [mitochondrion]
   Genes: ALD4 [YOR374W]

22. aldehyde dehydrogenase (isoamyl alcohol, NADP) (arm)
   3-methylbutanal + H+ + NADPH → pmet_r_0181  (cytoplasm)
   Genes: ADH7 [YCR105W] or ADH6 [YMR318C]

23. aldehyde dehydrogenase (isoamyl alcohol, NADP) (No1)
   2.8993e-08 prot_P25377 + pmet_r_0181 → isoamylol + NADP(+)  (cytoplasm)
   Genes: ADH7 [YCR105W]

24. aldehyde dehydrogenase (isoamyl alcohol, NADP) (No2)
   3.0864e-07 prot_Q04894 + pmet_r_0181 → isoamylol + NADP(+)  (cytoplasm)
   Genes: ADH6 [YMR318C]

25. aldehyde dehydrogenase (isobutyl alcohol, NADP) (arm)
   H+ + isobutyraldehyde + NADPH → pmet_r_0184  (cytoplasm)
   Genes: ADH7 [YCR105W] or ADH6 [YMR318C]

26. aldehyde dehydrogenase (isobutyl alcohol, NADP) (No1)
   4.2735e-05 prot_P25377 + pmet_r_0184 → isobutanol + NADP(+)  (cytoplasm)
   Genes: ADH7 [YCR105W]

27. aldehyde dehydrogenase (isobutyl alcohol, NADP) (No2)
   3.0864e-07 prot_Q04894 + pmet_r_0184 → isobutanol + NADP(+)  (cytoplasm)
   Genes: ADH6 [YMR318C]

28. Aminobutyraldehyde dehydrogenase (No1)
   4-aminobutanal [mitochondrion] + H2O [mitochondrion] + NAD [mitochondrion] + 3.9085e-06 prot_P46367 [cytoplasm] → gamma-aminobutyrate [mitochondrion] + 2 H+ [mitochondrion] + NADH [mitochondrion]
   Genes: ALD4 [YOR374W]

29. glycerol-3-phosphate acyltransferase (16:0), ER membrane (arm)
   2 H+ + palmitoyl-CoA + glycerol 3-phosphate → pmet_r_2308  (endoplasmic reticulum membrane)
   Genes: SCT1 [YBL011W] or GPT2 [YKR067W]

30. glycerol-3-phosphate acyltransferase (16:0), ER membrane (No1)
   pmet_r_2308 [endoplasmic reticulum membrane] + 0.0030259 prot_P32784 [cytoplasm] → CoA [endoplasmic reticulum membrane] + 1-acyl-sn-glycerol 3-phosphate (16:0) [endoplasmic reticulum membrane]
   Genes: SCT1 [YBL011W]

31. 1-acyl-sn-glycerol-3-phosphate acyltransferase (1-16:0, 2-16:1), ER membrane (No1)
   palmitoleoyl-CoA(4-) [endoplasmic reticulum membrane] + 1-acyl-sn-glycerol 3-phosphate (16:0) [endoplasmic reticulum membrane] + 8.2305e-06 prot_Q08548 [cytoplasm] → CoA [endoplasmic reticulum membrane] + phosphatidate (1-16:0, 2-16:1) [endoplasmic reticulum membrane]
   Genes: ALE1 [YOR175C]

32. PA phosphatase (1-16:0, 2-16:1), ER membrane (No1)
   H2O [endoplasmic reticulum membrane] + phosphatidate (1-16:0, 2-16:1) [endoplasmic reticulum membrane] + 2.4002e-05 prot_P32567 [cytoplasm] → 2 H+ [endoplasmic reticulum membrane] + phosphate [endoplasmic reticulum membrane] + diglyceride (1-16:0, 2-16:1) [endoplasmic reticulum membrane]
   Genes: PAH1 [YMR165C]

33. diacylglycerol acyltransferase (1-16:0, 2-16:1, 3-16:0), ER membrane (arm)
   palmitoyl-CoA + diglyceride (1-16:0, 2-16:1) → pmet_r_2368  (endoplasmic reticulum membrane)
   Genes: ARE1 [YCR048W] or ARE2 [YNR019W] or DGA1 [YOR245C]

34. diacylglycerol acyltransferase (1-16:0, 2-16:1, 3-16:0), ER membrane (No1)
   2.69e-08 prot_P25628 [cytoplasm] + pmet_r_2368 [endoplasmic reticulum membrane] → CoA [endoplasmic reticulum membrane] + triglyceride (1-16:0, 2-16:1, 3-16:0) [endoplasmic reticulum membrane]
   Genes: ARE1 [YCR048W]

35. diacylglycerol acyltransferase (1-16:0, 2-16:1, 3-16:0), ER membrane (No2)
   2.69e-08 prot_P53629 [cytoplasm] + pmet_r_2368 [endoplasmic reticulum membrane] → CoA [endoplasmic reticulum membrane] + triglyceride (1-16:0, 2-16:1, 3-16:0) [endoplasmic reticulum membrane]
   Genes: ARE2 [YNR019W]

36. diacylglycerol acyltransferase (1-16:0, 2-16:1, 3-16:0), ER membrane (No3)
   pmet_r_2368 [endoplasmic reticulum membrane] + 0.00030193 prot_Q08650 [cytoplasm] → CoA [endoplasmic reticulum membrane] + triglyceride (1-16:0, 2-16:1, 3-16:0) [endoplasmic reticulum membrane]
   Genes: DGA1 [YOR245C]

37. diacylglycerol acyltransferase (1-16:0, 2-16:1, 3-16:1), ER membrane (arm)
   palmitoleoyl-CoA(4-) + diglyceride (1-16:0, 2-16:1) → pmet_r_2376  (endoplasmic reticulum membrane)
   Genes: ARE1 [YCR048W] or ARE2 [YNR019W] or DGA1 [YOR245C]

38. diacylglycerol acyltransferase (1-16:0, 2-16:1, 3-16:1), ER membrane (No1)
   2.69e-08 prot_P25628 [cytoplasm] + pmet_r_2376 [endoplasmic reticulum membrane] → CoA [endoplasmic reticulum membrane] + triglyceride (1-16:0, 2-16:1, 3-16:1) [endoplasmic reticulum membrane]
   Genes: ARE1 [YCR048W]

39. PE (1-16:0, 2-16:1) diacylglycerol (1-16:0, 2-16:1) acyltransferase, ER membrane (reversible) (No1)
   triglyceride (1-16:0, 2-16:1, 3-16:1) [endoplasmic reticulum membrane] + 1-acylglycerophosphoethanolamine (16:0) [endoplasmic reticulum membrane] + 0.080221 prot_P40345 [cytoplasm] → diglyceride (1-16:0, 2-16:1) [endoplasmic reticulum membrane] + phosphatidylethanolamine (1-16:0, 2-16:1) [endoplasmic reticulum membrane]
   Genes: LRO1 [YNR008W]

40. diacylglycerol acyltransferase (1-16:0, 2-16:1, 3-18:0), ER membrane (arm)
   stearoyl-CoA + diglyceride (1-16:0, 2-16:1) → pmet_r_2384  (endoplasmic reticulum membrane)
   Genes: ARE1 [YCR048W] or ARE2 [YNR019W] or DGA1 [YOR245C]

41. diacylglycerol acyltransferase (1-16:0, 2-16:1, 3-18:0), ER membrane (No1)
   2.69e-08 prot_P25628 [cytoplasm] + pmet_r_2384 [endoplasmic reticulum membrane] → CoA [endoplasmic reticulum membrane] + triglyceride (1-16:0, 2-16:1, 3-18:0) [endoplasmic reticulum membrane]
   Genes: ARE1 [YCR048W]

42. diacylglycerol acyltransferase (1-16:0, 2-16:1, 3-18:0), ER membrane (No2)
   2.69e-08 prot_P53629 [cytoplasm] + pmet_r_2384 [endoplasmic reticulum membrane] → CoA [endoplasmic reticulum membrane] + triglyceride (1-16:0, 2-16:1, 3-18:0) [endoplasmic reticulum membrane]
   Genes: ARE2 [YNR019W]

43. diacylglycerol acyltransferase (1-16:0, 2-16:1, 3-18:0), ER membrane (No3)
   0.00030193 prot_Q08650 [cytoplasm] + pmet_r_2384 [endoplasmic reticulum membrane] → CoA [endoplasmic reticulum membrane] + triglyceride (1-16:0, 2-16:1, 3-18:0) [endoplasmic reticulum membrane]
   Genes: DGA1 [YOR245C]

44. diacylglycerol acyltransferase (1-16:0, 2-16:1, 3-18:1), ER membrane (arm)
   oleoyl-CoA + diglyceride (1-16:0, 2-16:1) → pmet_r_2392  (endoplasmic reticulum membrane)
   Genes: ARE1 [YCR048W] or ARE2 [YNR019W] or DGA1 [YOR245C]

45. diacylglycerol acyltransferase (1-16:0, 2-16:1, 3-18:1), ER membrane (No1)
   2.69e-08 prot_P25628 [cytoplasm] + pmet_r_2392 [endoplasmic reticulum membrane] → CoA [endoplasmic reticulum membrane] + triglyceride (1-16:0, 2-16:1, 3-18:1) [endoplasmic reticulum membrane]
   Genes: ARE1 [YCR048W]

46. PE (1-16:0, 2-18:1) diacylglycerol (1-16:0, 2-16:1) acyltransferase, ER membrane (reversible) (No1)
   triglyceride (1-16:0, 2-16:1, 3-18:1) [endoplasmic reticulum membrane] + 1-acylglycerophosphoethanolamine (16:0) [endoplasmic reticulum membrane] + 0.080221 prot_P40345 [cytoplasm] → diglyceride (1-16:0, 2-16:1) [endoplasmic reticulum membrane] + phosphatidylethanolamine (1-16:0, 2-18:1) [endoplasmic reticulum membrane]
   Genes: LRO1 [YNR008W]

47. PE (1-16:0, 2-16:1) diacylglycerol (1-16:0, 2-16:1) acyltransferase, ER membrane (No1)
   diglyceride (1-16:0, 2-16:1) [endoplasmic reticulum membrane] + phosphatidylethanolamine (1-16:0, 2-16:1) [endoplasmic reticulum membrane] + 0.080221 prot_P40345 [cytoplasm] → triglyceride (1-16:0, 2-16:1, 3-16:1) [endoplasmic reticulum membrane] + 1-acylglycerophosphoethanolamine (16:0) [endoplasmic reticulum membrane]
   Genes: LRO1 [YNR008W]

48. PE (1-16:1, 2-16:1) diacylglycerol (1-16:0, 2-16:1) acyltransferase, ER membrane (reversible) (No1)
   triglyceride (1-16:0, 2-16:1, 3-16:1) [endoplasmic reticulum membrane] + 1-acylglycerophosphoethanolamine (16:1) [endoplasmic reticulum membrane] + 0.080221 prot_P40345 [cytoplasm] → diglyceride (1-16:0, 2-16:1) [endoplasmic reticulum membrane] + phosphatidylethanolamine (1-16:1, 2-16:1) [endoplasmic reticulum membrane]
   Genes: LRO1 [YNR008W]

49. PE (1-16:1, 2-16:1) diacylglycerol (1-16:0, 2-16:1) acyltransferase, ER membrane (No1)
   diglyceride (1-16:0, 2-16:1) [endoplasmic reticulum membrane] + phosphatidylethanolamine (1-16:1, 2-16:1) [endoplasmic reticulum membrane] + 0.080221 prot_P40345 [cytoplasm] → triglyceride (1-16:0, 2-16:1, 3-16:1) [endoplasmic reticulum membrane] + 1-acylglycerophosphoethanolamine (16:1) [endoplasmic reticulum membrane]
   Genes: LRO1 [YNR008W]

50. PE (1-18:0, 2-16:1) diacylglycerol (1-16:0, 2-16:1) acyltransferase, ER membrane (reversible) (No1)
   triglyceride (1-16:0, 2-16:1, 3-16:1) [endoplasmic reticulum membrane] + 1-acylglycerophosphoethanolamine (18:0) [endoplasmic reticulum membrane] + 0.080221 prot_P40345 [cytoplasm] → diglyceride (1-16:0, 2-16:1) [endoplasmic reticulum membrane] + phosphatidylethanolamine (1-18:0, 2-16:1) [endoplasmic reticulum membrane]
   Genes: LRO1 [YNR008W]

51. PE (1-18:0, 2-16:1) diacylglycerol (1-16:0, 2-16:1) acyltransferase, ER membrane (No1)
   diglyceride (1-16:0, 2-16:1) [endoplasmic reticulum membrane] + phosphatidylethanolamine (1-18:0, 2-16:1) [endoplasmic reticulum membrane] + 0.080221 prot_P40345 [cytoplasm] → triglyceride (1-16:0, 2-16:1, 3-16:1) [endoplasmic reticulum membrane] + 1-acylglycerophosphoethanolamine (18:0) [endoplasmic reticulum membrane]
   Genes: LRO1 [YNR008W]

52. PE (1-18:1, 2-16:1) diacylglycerol (1-16:0, 2-16:1) acyltransferase, ER membrane (reversible) (No1)
   triglyceride (1-16:0, 2-16:1, 3-16:1) [endoplasmic reticulum membrane] + 1-acylglycerophosphoethanolamine (18:1) [endoplasmic reticulum membrane] + 0.080221 prot_P40345 [cytoplasm] → diglyceride (1-16:0, 2-16:1) [endoplasmic reticulum membrane] + phosphatidylethanolamine (1-18:1, 2-16:1) [endoplasmic reticulum membrane]
   Genes: LRO1 [YNR008W]

53. PE (1-18:1, 2-16:1) diacylglycerol (1-16:0, 2-16:1) acyltransferase, ER membrane (No1)
   diglyceride (1-16:0, 2-16:1) [endoplasmic reticulum membrane] + phosphatidylethanolamine (1-18:1, 2-16:1) [endoplasmic reticulum membrane] + 0.080221 prot_P40345 [cytoplasm] → triglyceride (1-16:0, 2-16:1, 3-16:1) [endoplasmic reticulum membrane] + 1-acylglycerophosphoethanolamine (18:1) [endoplasmic reticulum membrane]
   Genes: LRO1 [YNR008W]

54. PC (1-16:0, 2-16:1) diacylglycerol (1-16:0, 2-16:1) acyltransferase, ER membrane (reversible) (No1)
   triglyceride (1-16:0, 2-16:1, 3-16:1) [endoplasmic reticulum membrane] + 1-acylglycerophosphocholine (16:0) [endoplasmic reticulum membrane] + 0.080221 prot_P40345 [cytoplasm] → diglyceride (1-16:0, 2-16:1) [endoplasmic reticulum membrane] + phosphatidylcholine (1-16:0, 2-16:1) [endoplasmic reticulum membrane]
   Genes: LRO1 [YNR008W]

55. PE (1-16:0, 2-18:1) diacylglycerol (1-16:0, 2-16:1) acyltransferase, ER membrane (No1)
   diglyceride (1-16:0, 2-16:1) [endoplasmic reticulum membrane] + phosphatidylethanolamine (1-16:0, 2-18:1) [endoplasmic reticulum membrane] + 0.080221 prot_P40345 [cytoplasm] → triglyceride (1-16:0, 2-16:1, 3-18:1) [endoplasmic reticulum membrane] + 1-acylglycerophosphoethanolamine (16:0) [endoplasmic reticulum membrane]
   Genes: LRO1 [YNR008W]

56. PE (1-16:1, 2-18:1) diacylglycerol (1-16:0, 2-16:1) acyltransferase, ER membrane (reversible) (No1)
   triglyceride (1-16:0, 2-16:1, 3-18:1) [endoplasmic reticulum membrane] + 1-acylglycerophosphoethanolamine (16:1) [endoplasmic reticulum membrane] + 0.080221 prot_P40345 [cytoplasm] → diglyceride (1-16:0, 2-16:1) [endoplasmic reticulum membrane] + phosphatidylethanolamine (1-16:1, 2-18:1) [endoplasmic reticulum membrane]
   Genes: LRO1 [YNR008W]

57. PE (1-16:1, 2-18:1) diacylglycerol (1-16:0, 2-16:1) acyltransferase, ER membrane (No1)
   diglyceride (1-16:0, 2-16:1) [endoplasmic reticulum membrane] + phosphatidylethanolamine (1-16:1, 2-18:1) [endoplasmic reticulum membrane] + 0.080221 prot_P40345 [cytoplasm] → triglyceride (1-16:0, 2-16:1, 3-18:1) [endoplasmic reticulum membrane] + 1-acylglycerophosphoethanolamine (16:1) [endoplasmic reticulum membrane]
   Genes: LRO1 [YNR008W]

58. PE (1-18:0, 2-18:1) diacylglycerol (1-16:0, 2-16:1) acyltransferase, ER membrane (reversible) (No1)
   triglyceride (1-16:0, 2-16:1, 3-18:1) [endoplasmic reticulum membrane] + 1-acylglycerophosphoethanolamine (18:0) [endoplasmic reticulum membrane] + 0.080221 prot_P40345 [cytoplasm] → diglyceride (1-16:0, 2-16:1) [endoplasmic reticulum membrane] + phosphatidylethanolamine (1-18:0, 2-18:1) [endoplasmic reticulum membrane]
   Genes: LRO1 [YNR008W]

59. PE (1-18:0, 2-18:1) diacylglycerol (1-16:0, 2-16:1) acyltransferase, ER membrane (No1)
   diglyceride (1-16:0, 2-16:1) [endoplasmic reticulum membrane] + phosphatidylethanolamine (1-18:0, 2-18:1) [endoplasmic reticulum membrane] + 0.080221 prot_P40345 [cytoplasm] → triglyceride (1-16:0, 2-16:1, 3-18:1) [endoplasmic reticulum membrane] + 1-acylglycerophosphoethanolamine (18:0) [endoplasmic reticulum membrane]
   Genes: LRO1 [YNR008W]

60. PE (1-18:1, 2-18:1) diacylglycerol (1-16:0, 2-16:1) acyltransferase, ER membrane (reversible) (No1)
   triglyceride (1-16:0, 2-16:1, 3-18:1) [endoplasmic reticulum membrane] + 1-acylglycerophosphoethanolamine (18:1) [endoplasmic reticulum membrane] + 0.080221 prot_P40345 [cytoplasm] → diglyceride (1-16:0, 2-16:1) [endoplasmic reticulum membrane] + phosphatidylethanolamine (1-18:1, 2-18:1) [endoplasmic reticulum membrane]
   Genes: LRO1 [YNR008W]

61. PE (1-18:1, 2-18:1) diacylglycerol (1-16:0, 2-16:1) acyltransferase, ER membrane (No1)
   diglyceride (1-16:0, 2-16:1) [endoplasmic reticulum membrane] + phosphatidylethanolamine (1-18:1, 2-18:1) [endoplasmic reticulum membrane] + 0.080221 prot_P40345 [cytoplasm] → triglyceride (1-16:0, 2-16:1, 3-18:1) [endoplasmic reticulum membrane] + 1-acylglycerophosphoethanolamine (18:1) [endoplasmic reticulum membrane]
   Genes: LRO1 [YNR008W]

62. PC (1-16:0, 2-18:1) diacylglycerol (1-16:0, 2-16:1) acyltransferase, ER membrane (reversible) (No1)
   triglyceride (1-16:0, 2-16:1, 3-18:1) [endoplasmic reticulum membrane] + 1-acylglycerophosphocholine (16:0) [endoplasmic reticulum membrane] + 0.080221 prot_P40345 [cytoplasm] → diglyceride (1-16:0, 2-16:1) [endoplasmic reticulum membrane] + phosphatidylcholine (1-16:0, 2-18:1) [endoplasmic reticulum membrane]
   Genes: LRO1 [YNR008W]

63. PC (1-16:0, 2-16:1) diacylglycerol (1-16:0, 2-16:1) acyltransferase, ER membrane (No1)
   diglyceride (1-16:0, 2-16:1) [endoplasmic reticulum membrane] + phosphatidylcholine (1-16:0, 2-16:1) [endoplasmic reticulum membrane] + 0.080221 prot_P40345 [cytoplasm] → triglyceride (1-16:0, 2-16:1, 3-16:1) [endoplasmic reticulum membrane] + 1-acylglycerophosphocholine (16:0) [endoplasmic reticulum membrane]
   Genes: LRO1 [YNR008W]

64. PC (1-16:1, 2-16:1) diacylglycerol (1-16:0, 2-16:1) acyltransferase, ER membrane (reversible) (No1)
   triglyceride (1-16:0, 2-16:1, 3-16:1) [endoplasmic reticulum membrane] + 1-acylglycerophosphocholine (16:1) [endoplasmic reticulum membrane] + 0.080221 prot_P40345 [cytoplasm] → diglyceride (1-16:0, 2-16:1) [endoplasmic reticulum membrane] + phosphatidylcholine (1-16:1, 2-16:1) [endoplasmic reticulum membrane]
   Genes: LRO1 [YNR008W]

65. PC (1-16:1, 2-16:1) diacylglycerol (1-16:0, 2-16:1) acyltransferase, ER membrane (No1)
   diglyceride (1-16:0, 2-16:1) [endoplasmic reticulum membrane] + phosphatidylcholine (1-16:1, 2-16:1) [endoplasmic reticulum membrane] + 0.080221 prot_P40345 [cytoplasm] → triglyceride (1-16:0, 2-16:1, 3-16:1) [endoplasmic reticulum membrane] + 1-acylglycerophosphocholine (16:1) [endoplasmic reticulum membrane]
   Genes: LRO1 [YNR008W]

66. PC (1-18:0, 2-16:1) diacylglycerol (1-16:0, 2-16:1) acyltransferase, ER membrane (reversible) (No1)
   triglyceride (1-16:0, 2-16:1, 3-16:1) [endoplasmic reticulum membrane] + 1-acylglycerophosphocholine (18:0) [endoplasmic reticulum membrane] + 0.080221 prot_P40345 [cytoplasm] → diglyceride (1-16:0, 2-16:1) [endoplasmic reticulum membrane] + phosphatidylcholine (1-18:0, 2-16:1) [endoplasmic reticulum membrane]
   Genes: LRO1 [YNR008W]

67. PC (1-18:0, 2-16:1) diacylglycerol (1-16:0, 2-16:1) acyltransferase, ER membrane (No1)
   diglyceride (1-16:0, 2-16:1) [endoplasmic reticulum membrane] + phosphatidylcholine (1-18:0, 2-16:1) [endoplasmic reticulum membrane] + 0.080221 prot_P40345 [cytoplasm] → triglyceride (1-16:0, 2-16:1, 3-16:1) [endoplasmic reticulum membrane] + 1-acylglycerophosphocholine (18:0) [endoplasmic reticulum membrane]
   Genes: LRO1 [YNR008W]

68. PC (1-18:1, 2-16:1) diacylglycerol (1-16:0, 2-16:1) acyltransferase, ER membrane (reversible) (No1)
   triglyceride (1-16:0, 2-16:1, 3-16:1) [endoplasmic reticulum membrane] + 1-acylglycerophosphocholine (18:1) [endoplasmic reticulum membrane] + 0.080221 prot_P40345 [cytoplasm] → diglyceride (1-16:0, 2-16:1) [endoplasmic reticulum membrane] + phosphatidylcholine (1-18:1, 2-16:1) [endoplasmic reticulum membrane]
   Genes: LRO1 [YNR008W]

69. PC (1-18:1, 2-16:1) diacylglycerol (1-16:0, 2-16:1) acyltransferase, ER membrane (No1)
   diglyceride (1-16:0, 2-16:1) [endoplasmic reticulum membrane] + phosphatidylcholine (1-18:1, 2-16:1) [endoplasmic reticulum membrane] + 0.080221 prot_P40345 [cytoplasm] → triglyceride (1-16:0, 2-16:1, 3-16:1) [endoplasmic reticulum membrane] + 1-acylglycerophosphocholine (18:1) [endoplasmic reticulum membrane]
   Genes: LRO1 [YNR008W]

70. PC (1-18:1, 2-18:1) diacylglycerol (1-16:0, 2-16:1) acyltransferase, ER membrane (reversible) (No1)
   triglyceride (1-16:0, 2-16:1, 3-18:1) [endoplasmic reticulum membrane] + 1-acylglycerophosphocholine (18:1) [endoplasmic reticulum membrane] + 0.080221 prot_P40345 [cytoplasm] → diglyceride (1-16:0, 2-16:1) [endoplasmic reticulum membrane] + phosphatidylcholine (1-18:1, 2-18:1) [endoplasmic reticulum membrane]
   Genes: LRO1 [YNR008W]

71. PC (1-16:0, 2-18:1) diacylglycerol (1-16:0, 2-16:1) acyltransferase, ER membrane (No1)
   diglyceride (1-16:0, 2-16:1) [endoplasmic reticulum membrane] + phosphatidylcholine (1-16:0, 2-18:1) [endoplasmic reticulum membrane] + 0.080221 prot_P40345 [cytoplasm] → triglyceride (1-16:0, 2-16:1, 3-18:1) [endoplasmic reticulum membrane] + 1-acylglycerophosphocholine (16:0) [endoplasmic reticulum membrane]
   Genes: LRO1 [YNR008W]

72. PC (1-16:1, 2-18:1) diacylglycerol (1-16:0, 2-16:1) acyltransferase, ER membrane (reversible) (No1)
   triglyceride (1-16:0, 2-16:1, 3-18:1) [endoplasmic reticulum membrane] + 1-acylglycerophosphocholine (16:1) [endoplasmic reticulum membrane] + 0.080221 prot_P40345 [cytoplasm] → diglyceride (1-16:0, 2-16:1) [endoplasmic reticulum membrane] + phosphatidylcholine (1-16:1, 2-18:1) [endoplasmic reticulum membrane]
   Genes: LRO1 [YNR008W]

73. PC (1-16:1, 2-18:1) diacylglycerol (1-16:0, 2-16:1) acyltransferase, ER membrane (No1)
   diglyceride (1-16:0, 2-16:1) [endoplasmic reticulum membrane] + phosphatidylcholine (1-16:1, 2-18:1) [endoplasmic reticulum membrane] + 0.080221 prot_P40345 [cytoplasm] → triglyceride (1-16:0, 2-16:1, 3-18:1) [endoplasmic reticulum membrane] + 1-acylglycerophosphocholine (16:1) [endoplasmic reticulum membrane]
   Genes: LRO1 [YNR008W]

74. PC (1-18:0, 2-18:1) diacylglycerol (1-16:0, 2-16:1) acyltransferase, ER membrane (reversible) (No1)
   triglyceride (1-16:0, 2-16:1, 3-18:1) [endoplasmic reticulum membrane] + 1-acylglycerophosphocholine (18:0) [endoplasmic reticulum membrane] + 0.080221 prot_P40345 [cytoplasm] → diglyceride (1-16:0, 2-16:1) [endoplasmic reticulum membrane] + phosphatidylcholine (1-18:0, 2-18:1) [endoplasmic reticulum membrane]
   Genes: LRO1 [YNR008W]

75. PC (1-18:0, 2-18:1) diacylglycerol (1-16:0, 2-16:1) acyltransferase, ER membrane (No1)
   diglyceride (1-16:0, 2-16:1) [endoplasmic reticulum membrane] + phosphatidylcholine (1-18:0, 2-18:1) [endoplasmic reticulum membrane] + 0.080221 prot_P40345 [cytoplasm] → triglyceride (1-16:0, 2-16:1, 3-18:1) [endoplasmic reticulum membrane] + 1-acylglycerophosphocholine (18:0) [endoplasmic reticulum membrane]
   Genes: LRO1 [YNR008W]

76. PC (1-18:0, 2-16:1) diacylglycerol (1-16:1, 2-16:1) acyltransferase, ER membrane (reversible) (No1)
   triglyceride (1-16:1, 2-16:1, 3-16:1) [endoplasmic reticulum membrane] + 1-acylglycerophosphocholine (18:0) [endoplasmic reticulum membrane] + 0.080221 prot_P40345 [cytoplasm] → diglyceride (1-16:1, 2-16:1) [endoplasmic reticulum membrane] + phosphatidylcholine (1-18:0, 2-16:1) [endoplasmic reticulum membrane]
   Genes: LRO1 [YNR008W]

77. diacylglycerol acyltransferase (1-16:1, 2-16:1, 3-16:0), ER membrane (arm)
   palmitoyl-CoA + diglyceride (1-16:1, 2-16:1) → pmet_r_2370  (endoplasmic reticulum membrane)
   Genes: ARE1 [YCR048W] or ARE2 [YNR019W] or DGA1 [YOR245C]

78. diacylglycerol acyltransferase (1-16:1, 2-16:1, 3-16:0), ER membrane (No1)
   2.69e-08 prot_P25628 [cytoplasm] + pmet_r_2370 [endoplasmic reticulum membrane] → CoA [endoplasmic reticulum membrane] + triglyceride (1-16:1, 2-16:1, 3-16:0) [endoplasmic reticulum membrane]
   Genes: ARE1 [YCR048W]

79. diacylglycerol acyltransferase (1-16:1, 2-16:1, 3-16:0), ER membrane (No2)
   2.69e-08 prot_P53629 [cytoplasm] + pmet_r_2370 [endoplasmic reticulum membrane] → CoA [endoplasmic reticulum membrane] + triglyceride (1-16:1, 2-16:1, 3-16:0) [endoplasmic reticulum membrane]
   Genes: ARE2 [YNR019W]

80. diacylglycerol acyltransferase (1-16:1, 2-16:1, 3-16:0), ER membrane (No3)
   0.00030193 prot_Q08650 [cytoplasm] + pmet_r_2370 [endoplasmic reticulum membrane] → CoA [endoplasmic reticulum membrane] + triglyceride (1-16:1, 2-16:1, 3-16:0) [endoplasmic reticulum membrane]
   Genes: DGA1 [YOR245C]

81. diacylglycerol acyltransferase (1-16:1, 2-16:1, 3-16:1), ER membrane (arm)
   palmitoleoyl-CoA(4-) + diglyceride (1-16:1, 2-16:1) → pmet_r_2378  (endoplasmic reticulum membrane)
   Genes: ARE1 [YCR048W] or ARE2 [YNR019W] or DGA1 [YOR245C]

82. diacylglycerol acyltransferase (1-16:1, 2-16:1, 3-16:1), ER membrane (No1)
   2.69e-08 prot_P25628 [cytoplasm] + pmet_r_2378 [endoplasmic reticulum membrane] → CoA [endoplasmic reticulum membrane] + triglyceride (1-16:1, 2-16:1, 3-16:1) [endoplasmic reticulum membrane]
   Genes: ARE1 [YCR048W]

83. PE (1-16:0, 2-16:1) diacylglycerol (1-16:1, 2-16:1) acyltransferase, ER membrane (reversible) (No1)
   triglyceride (1-16:1, 2-16:1, 3-16:1) [endoplasmic reticulum membrane] + 1-acylglycerophosphoethanolamine (16:0) [endoplasmic reticulum membrane] + 0.080221 prot_P40345 [cytoplasm] → diglyceride (1-16:1, 2-16:1) [endoplasmic reticulum membrane] + phosphatidylethanolamine (1-16:0, 2-16:1) [endoplasmic reticulum membrane]
   Genes: LRO1 [YNR008W]

84. diacylglycerol acyltransferase (1-16:1, 2-16:1, 3-18:0), ER membrane (arm)
   stearoyl-CoA + diglyceride (1-16:1, 2-16:1) → pmet_r_2386  (endoplasmic reticulum membrane)
   Genes: ARE1 [YCR048W] or ARE2 [YNR019W] or DGA1 [YOR245C]

85. diacylglycerol acyltransferase (1-16:1, 2-16:1, 3-18:0), ER membrane (No1)
   2.69e-08 prot_P25628 [cytoplasm] + pmet_r_2386 [endoplasmic reticulum membrane] → CoA [endoplasmic reticulum membrane] + triglyceride (1-16:1, 2-16:1, 3-18:0) [endoplasmic reticulum membrane]
   Genes: ARE1 [YCR048W]

86. diacylglycerol acyltransferase (1-16:1, 2-16:1, 3-18:0), ER membrane (No2)
   2.69e-08 prot_P53629 [cytoplasm] + pmet_r_2386 [endoplasmic reticulum membrane] → CoA [endoplasmic reticulum membrane] + triglyceride (1-16:1, 2-16:1, 3-18:0) [endoplasmic reticulum membrane]
   Genes: ARE2 [YNR019W]

87. diacylglycerol acyltransferase (1-16:1, 2-16:1, 3-18:0), ER membrane (No3)
   0.00030193 prot_Q08650 [cytoplasm] + pmet_r_2386 [endoplasmic reticulum membrane] → CoA [endoplasmic reticulum membrane] + triglyceride (1-16:1, 2-16:1, 3-18:0) [endoplasmic reticulum membrane]
   Genes: DGA1 [YOR245C]

88. diacylglycerol acyltransferase (1-16:1, 2-16:1, 3-18:1), ER membrane (arm)
   oleoyl-CoA + diglyceride (1-16:1, 2-16:1) → pmet_r_2394  (endoplasmic reticulum membrane)
   Genes: ARE1 [YCR048W] or ARE2 [YNR019W] or DGA1 [YOR245C]

89. diacylglycerol acyltransferase (1-16:1, 2-16:1, 3-18:1), ER membrane (No1)
   2.69e-08 prot_P25628 [cytoplasm] + pmet_r_2394 [endoplasmic reticulum membrane] → CoA [endoplasmic reticulum membrane] + triglyceride (1-16:1, 2-16:1, 3-18:1) [endoplasmic reticulum membrane]
   Genes: ARE1 [YCR048W]

90. PE (1-16:0, 2-18:1) diacylglycerol (1-16:1, 2-16:1) acyltransferase, ER membrane (reversible) (No1)
   triglyceride (1-16:1, 2-16:1, 3-18:1) [endoplasmic reticulum membrane] + 1-acylglycerophosphoethanolamine (16:0) [endoplasmic reticulum membrane] + 0.080221 prot_P40345 [cytoplasm] → diglyceride (1-16:1, 2-16:1) [endoplasmic reticulum membrane] + phosphatidylethanolamine (1-16:0, 2-18:1) [endoplasmic reticulum membrane]
   Genes: LRO1 [YNR008W]

91. PE (1-16:0, 2-16:1) diacylglycerol (1-16:1, 2-16:1) acyltransferase, ER membrane (No1)
   diglyceride (1-16:1, 2-16:1) [endoplasmic reticulum membrane] + phosphatidylethanolamine (1-16:0, 2-16:1) [endoplasmic reticulum membrane] + 0.080221 prot_P40345 [cytoplasm] → triglyceride (1-16:1, 2-16:1, 3-16:1) [endoplasmic reticulum membrane] + 1-acylglycerophosphoethanolamine (16:0) [endoplasmic reticulum membrane]
   Genes: LRO1 [YNR008W]

92. PE (1-16:1, 2-16:1) diacylglycerol (1-16:1, 2-16:1) acyltransferase, ER membrane (reversible) (No1)
   triglyceride (1-16:1, 2-16:1, 3-16:1) [endoplasmic reticulum membrane] + 1-acylglycerophosphoethanolamine (16:1) [endoplasmic reticulum membrane] + 0.080221 prot_P40345 [cytoplasm] → diglyceride (1-16:1, 2-16:1) [endoplasmic reticulum membrane] + phosphatidylethanolamine (1-16:1, 2-16:1) [endoplasmic reticulum membrane]
   Genes: LRO1 [YNR008W]

93. PE (1-16:1, 2-16:1) diacylglycerol (1-16:1, 2-16:1) acyltransferase, ER membrane (No1)
   diglyceride (1-16:1, 2-16:1) [endoplasmic reticulum membrane] + phosphatidylethanolamine (1-16:1, 2-16:1) [endoplasmic reticulum membrane] + 0.080221 prot_P40345 [cytoplasm] → triglyceride (1-16:1, 2-16:1, 3-16:1) [endoplasmic reticulum membrane] + 1-acylglycerophosphoethanolamine (16:1) [endoplasmic reticulum membrane]
   Genes: LRO1 [YNR008W]

94. PE (1-18:0, 2-16:1) diacylglycerol (1-16:1, 2-16:1) acyltransferase, ER membrane (reversible) (No1)
   triglyceride (1-16:1, 2-16:1, 3-16:1) [endoplasmic reticulum membrane] + 1-acylglycerophosphoethanolamine (18:0) [endoplasmic reticulum membrane] + 0.080221 prot_P40345 [cytoplasm] → diglyceride (1-16:1, 2-16:1) [endoplasmic reticulum membrane] + phosphatidylethanolamine (1-18:0, 2-16:1) [endoplasmic reticulum membrane]
   Genes: LRO1 [YNR008W]

95. PE (1-18:0, 2-16:1) diacylglycerol (1-16:1, 2-16:1) acyltransferase, ER membrane (No1)
   diglyceride (1-16:1, 2-16:1) [endoplasmic reticulum membrane] + phosphatidylethanolamine (1-18:0, 2-16:1) [endoplasmic reticulum membrane] + 0.080221 prot_P40345 [cytoplasm] → triglyceride (1-16:1, 2-16:1, 3-16:1) [endoplasmic reticulum membrane] + 1-acylglycerophosphoethanolamine (18:0) [endoplasmic reticulum membrane]
   Genes: LRO1 [YNR008W]

96. PE (1-18:1, 2-16:1) diacylglycerol (1-16:1, 2-16:1) acyltransferase, ER membrane (reversible) (No1)
   triglyceride (1-16:1, 2-16:1, 3-16:1) [endoplasmic reticulum membrane] + 1-acylglycerophosphoethanolamine (18:1) [endoplasmic reticulum membrane] + 0.080221 prot_P40345 [cytoplasm] → diglyceride (1-16:1, 2-16:1) [endoplasmic reticulum membrane] + phosphatidylethanolamine (1-18:1, 2-16:1) [endoplasmic reticulum membrane]
   Genes: LRO1 [YNR008W]

97. PE (1-18:1, 2-16:1) diacylglycerol (1-16:1, 2-16:1) acyltransferase, ER membrane (No1)
   diglyceride (1-16:1, 2-16:1) [endoplasmic reticulum membrane] + phosphatidylethanolamine (1-18:1, 2-16:1) [endoplasmic reticulum membrane] + 0.080221 prot_P40345 [cytoplasm] → triglyceride (1-16:1, 2-16:1, 3-16:1) [endoplasmic reticulum membrane] + 1-acylglycerophosphoethanolamine (18:1) [endoplasmic reticulum membrane]
   Genes: LRO1 [YNR008W]

98. PC (1-16:0, 2-16:1) diacylglycerol (1-16:1, 2-16:1) acyltransferase, ER membrane (reversible) (No1)
   triglyceride (1-16:1, 2-16:1, 3-16:1) [endoplasmic reticulum membrane] + 1-acylglycerophosphocholine (16:0) [endoplasmic reticulum membrane] + 0.080221 prot_P40345 [cytoplasm] → diglyceride (1-16:1, 2-16:1) [endoplasmic reticulum membrane] + phosphatidylcholine (1-16:0, 2-16:1) [endoplasmic reticulum membrane]
   Genes: LRO1 [YNR008W]

99. PE (1-16:0, 2-18:1) diacylglycerol (1-16:1, 2-16:1) acyltransferase, ER membrane (No1)
   diglyceride (1-16:1, 2-16:1) [endoplasmic reticulum membrane] + phosphatidylethanolamine (1-16:0, 2-18:1) [endoplasmic reticulum membrane] + 0.080221 prot_P40345 [cytoplasm] → triglyceride (1-16:1, 2-16:1, 3-18:1) [endoplasmic reticulum membrane] + 1-acylglycerophosphoethanolamine (16:0) [endoplasmic reticulum membrane]
   Genes: LRO1 [YNR008W]

100. PE (1-16:1, 2-18:1) diacylglycerol (1-16:1, 2-16:1) acyltransferase, ER membrane (reversible) (No1)
   triglyceride (1-16:1, 2-16:1, 3-18:1) [endoplasmic reticulum membrane] + 1-acylglycerophosphoethanolamine (16:1) [endoplasmic reticulum membrane] + 0.080221 prot_P40345 [cytoplasm] → diglyceride (1-16:1, 2-16:1) [endoplasmic reticulum membrane] + phosphatidylethanolamine (1-16:1, 2-18:1) [endoplasmic reticulum membrane]
   Genes: LRO1 [YNR008W]

101. PE (1-16:1, 2-18:1) diacylglycerol (1-16:1, 2-16:1) acyltransferase, ER membrane (No1)
   diglyceride (1-16:1, 2-16:1) [endoplasmic reticulum membrane] + phosphatidylethanolamine (1-16:1, 2-18:1) [endoplasmic reticulum membrane] + 0.080221 prot_P40345 [cytoplasm] → triglyceride (1-16:1, 2-16:1, 3-18:1) [endoplasmic reticulum membrane] + 1-acylglycerophosphoethanolamine (16:1) [endoplasmic reticulum membrane]
   Genes: LRO1 [YNR008W]

102. PE (1-18:0, 2-18:1) diacylglycerol (1-16:1, 2-16:1) acyltransferase, ER membrane (reversible) (No1)
   triglyceride (1-16:1, 2-16:1, 3-18:1) [endoplasmic reticulum membrane] + 1-acylglycerophosphoethanolamine (18:0) [endoplasmic reticulum membrane] + 0.080221 prot_P40345 [cytoplasm] → diglyceride (1-16:1, 2-16:1) [endoplasmic reticulum membrane] + phosphatidylethanolamine (1-18:0, 2-18:1) [endoplasmic reticulum membrane]
   Genes: LRO1 [YNR008W]

103. PE (1-18:0, 2-18:1) diacylglycerol (1-16:1, 2-16:1) acyltransferase, ER membrane (No1)
   diglyceride (1-16:1, 2-16:1) [endoplasmic reticulum membrane] + phosphatidylethanolamine (1-18:0, 2-18:1) [endoplasmic reticulum membrane] + 0.080221 prot_P40345 [cytoplasm] → triglyceride (1-16:1, 2-16:1, 3-18:1) [endoplasmic reticulum membrane] + 1-acylglycerophosphoethanolamine (18:0) [endoplasmic reticulum membrane]
   Genes: LRO1 [YNR008W]

104. PE (1-18:1, 2-18:1) diacylglycerol (1-16:1, 2-16:1) acyltransferase, ER membrane (reversible) (No1)
   triglyceride (1-16:1, 2-16:1, 3-18:1) [endoplasmic reticulum membrane] + 1-acylglycerophosphoethanolamine (18:1) [endoplasmic reticulum membrane] + 0.080221 prot_P40345 [cytoplasm] → diglyceride (1-16:1, 2-16:1) [endoplasmic reticulum membrane] + phosphatidylethanolamine (1-18:1, 2-18:1) [endoplasmic reticulum membrane]
   Genes: LRO1 [YNR008W]

105. PE (1-18:1, 2-18:1) diacylglycerol (1-16:1, 2-16:1) acyltransferase, ER membrane (No1)
   diglyceride (1-16:1, 2-16:1) [endoplasmic reticulum membrane] + phosphatidylethanolamine (1-18:1, 2-18:1) [endoplasmic reticulum membrane] + 0.080221 prot_P40345 [cytoplasm] → triglyceride (1-16:1, 2-16:1, 3-18:1) [endoplasmic reticulum membrane] + 1-acylglycerophosphoethanolamine (18:1) [endoplasmic reticulum membrane]
   Genes: LRO1 [YNR008W]

Subsystem: Glycerolipid metabolism